Protein lipoylation via endogenous pathway in Kribbella voronezhensis

Class: Protein modification. Proteins placed by automatic annotation (unreviewed entries).

Sub-pathway: protein N(6)-(lipoyl)lysine from octanoyl-[acyl-carrier-protein]
Step 1 of 2: lipoyl(octanoyl) transferase (EC 2.3.1.181). Genes: lipB (EV138_0675, A0A4R7T7R1), lipB (EV138_2969, A0A4V3FKA0)
  octanoyl-[ACP] + L-lysyl-[protein] = N(6)-octanoyl-L-lysyl-[protein] + holo-[ACP] + H(+) [RHEA:17665]
Step 2 of 2: lipoyl synthase (EC 2.8.1.8). Genes: lipA (EV138_0683, A0A4R7T648)
  [[Fe-S] cluster scaffold protein carrying a second [4Fe-4S](2+) cluster] + N(6)-octanoyl-L-lysyl-[protein] + 2 oxidized [2Fe-2S]-[ferredoxin] + 2 S-adenosyl-L-methionine + 4 H(+) = [[Fe-S] cluster scaffold protein] + N(6)-[(R)-dihydrolipoyl]-L-lysyl-[protein] + 4 Fe(3+) + 2 hydrogen sulfide + 2 5'-deoxyadenosine + 2 L-methionine + 2 reduced [2Fe-2S]-[ferredoxin] [RHEA:16585]
